Organism: Tetranychus urticae. Proteins placed by automatic annotation (unreviewed entries).

Member: diphthine--ammonia ligase (EC 6.3.1.14). Genes: tetur05g00290 (T1K3U6)
  diphthine-[translation elongation factor 2] + NH4(+) + ATP = diphthamide-[translation elongation factor 2] + AMP + diphosphate + H(+) [RHEA:19753]
Member: 2-(3-amino-3-carboxypropyl)histidine synthase (EC 2.5.1.108). Genes: 107372150 (T1JYL2)
  L-histidyl-[translation elongation factor 2] + S-adenosyl-L-methionine = 2-[(3S)-amino-3-carboxypropyl]-L-histidyl-[translation elongation factor 2] + S-methyl-5'-thioadenosine + H(+) [RHEA:36783]
Member: diphthine methyl ester synthase (EC 2.1.1.314). Genes: 107360805 (T1K602)
  2-[(3S)-amino-3-carboxypropyl]-L-histidyl-[translation elongation factor 2] + 4 S-adenosyl-L-methionine = diphthine methyl ester-[translation elongation factor 2] + 4 S-adenosyl-L-homocysteine + 3 H(+) [RHEA:42652]

Pathway: peptidyl-diphthamide biosynthesis (protein modification) in Tetranychus urticae.
